Organism: Mus musculus
Source: Rat Genome Database disease ontology annotations
Evidence codes: ISO sequence orthology

Genes annotated directly (2):
- Fech (ferrochelatase): ISO from OMIM; ISO from ClinVar PMID:10417624
- Abcb6 (ATP-binding cassette, sub-family B member 6): ISO from ClinVar PMID:25741868

Disease: Erythropoietic Protoporphyria 1
Erythropoietic protoporphyria-1 (EPP1) is an inborn error of porphyrin metabolism caused by decreased activity of the enzyme ferrochelatase (FECH), the terminal enzyme of the heme biosynthetic pathway, which catalyzes the insertion of iron into protoporphyrin to form heme. EPP is characterized clinically by photosensitivity to visible light commencing in childhood, and biochemically by elevated red cell protoporphyrin levels. EPP1 is caused by compound heterozygous or homozygous mutation in FECH on chromosome 18q21. The disorder most often results from inheritance of a null FECH allele in trans with a low-expression FECH mutation prevalent in some populations, resembling autosomal dominant inheritance with incomplete penetrance. (OMIM)
Identifier: DOID:9004435
Synonyms: EPP1; FECH-RELATED CONDITION; FECH-RELATED DISORDERS
Parent terms: is a erythropoietic protoporphyria
